EMBL GEMs Mycobacterium palustre DSM 44572: Transport
Organism: Mycobacterium palustre DSM 44572
72 reactions and 50 genes.
The model file names no subsystems; reactions are grouped by the subsystem or pathway that their identifiers have in BiGG, VMH, KEGG or MetaCyc, so a group may be only a fragment of its pathway.

1. ACYSBMNt
   Acetyl-cystine-bimane [cytosol] ⇌ Acetyl-cystine-bimane [extracellular space]

2. Adenosine transport in via proton symport (ADNt2)
   Adenosine [extracellular space] + H+ [extracellular space] → Adenosine [cytosol] + H+ [cytosol]
   Genes: WP_085080553.1

3. L-arabinose transport via proton symport (ARBt2r)
   L-Arabinose [extracellular space] + H+ [extracellular space] ⇌ L-Arabinose [cytosol] + H+ [cytosol]
   Genes: WP_085080346.1

4. L asparagine reversible transport via proton symport (ASNt2r)
   L-Asparagine [extracellular space] + H+ [extracellular space] ⇌ L-Asparagine [cytosol] + H+ [cytosol]
   Genes: WP_085078852.1

5. BMNt
   Bimane [cytosol] ⇌ Bimane [extracellular space]

6. Butanesulfonate transport via ABC system (BUTSabc)
   ATP [cytosol] + H2O [cytosol] + Butanesulfonate [extracellular space] → ADP [cytosol] + H+ [cytosol] + Phosphate [cytosol] + Butanesulfonate [cytosol]

7. Calcium transport inout via proton antiporter (CAt4)
   Calcium [cytosol] + H+ [extracellular space] ⇌ H+ [cytosol] + Calcium [extracellular space]
   Genes: WP_085077993.1 or WP_085081134.1

8. Cadmium transport out via ABC system (CD2abc1), EC 3.6.3.46
   ATP [cytosol] + Cadmium [cytosol] + H2O [cytosol] → ADP [cytosol] + H+ [cytosol] + Phosphate [cytosol] + Cadmium [extracellular space]
   Genes: WP_085080203.1 or WP_085080257.1

9. Oligo-cellulose (6) transport via ABC system (CEL6abc)
   ATP [cytosol] + H2O [cytosol] + Cellulose (n=6 repeating units) [extracellular space] → ADP [cytosol] + H+ [cytosol] + Phosphate [cytosol] + Cellulose (n=6 repeating units) [cytosol]

10. Choline transport via ABC system (CHLabc)
   ATP [cytosol] + H2O [cytosol] + Choline [extracellular space] → ADP [cytosol] + Choline [cytosol] + H+ [cytosol] + Phosphate [cytosol]
   Genes: WP_085077697.1 and WP_085077698.1 and WP_085077699.1 and WP_085077700.1

11. Choline sulfate transport in via ABC system (CHOLSabc_1)
   ATP [cytosol] + H2O [cytosol] + Choline sulfate [extracellular space] → ADP [cytosol] + H+ [cytosol] + Phosphate [cytosol] + Choline sulfate [cytosol]

12. Cobalt (Co+2) transport via diffusion (extracellular to cytoplasm) (COBALTt5)
   Co2+ [cytosol] ⇌ Co2+ [extracellular space]
   Genes: WP_085078158.1

13. L-carnitine transport via ABC system (CRNabc)
   ATP [cytosol] + H2O [cytosol] + L-Carnitine [extracellular space] → ADP [cytosol] + L-Carnitine [cytosol] + H+ [cytosol] + Phosphate [cytosol]
   Genes: WP_085077697.1 and WP_085077698.1 and WP_085077699.1 and WP_085077700.1

14. Cytosine transport in via proton symport (CSNt2)
   Cytosine [extracellular space] + H+ [extracellular space] → Cytosine [cytosol] + H+ [cytosol]
   Genes: WP_085080553.1 or WP_085080560.1

15. Crotonobetaine transport in via ABC system (CTBTabc)
   ATP [cytosol] + H2O [cytosol] + Crotonobetaine [extracellular space] → ADP [cytosol] + Crotonobetaine [cytosol] + H+ [cytosol] + Phosphate [cytosol]

16. Cytidine transport in via proton symport (CYTDt2)
   Cytidine [extracellular space] + H+ [extracellular space] → Cytidine [cytosol] + H+ [cytosol]

17. D-alanine transport via proton symport (DALAt2r)
   D-Alanine [extracellular space] + H+ [extracellular space] ⇌ D-Alanine [cytosol] + H+ [cytosol]
   Genes: WP_085078468.1

18. D-serine transport via proton symport (DSERt2)
   H+ [extracellular space] + D-Serine [extracellular space] ⇌ H+ [cytosol] + D-Serine [cytosol]
   Genes: WP_085078468.1

19. Ethanesulfonate transport via ABC system (ETHSabc)
   ATP [cytosol] + H2O [cytosol] + Ethanesulfonate [extracellular space] → ADP [cytosol] + H+ [cytosol] + Phosphate [cytosol] + Ethanesulfonate [cytosol]

20. Iron (II) transport via ABC system (FE2abc)
   ATP [cytosol] + H2O [cytosol] + Fe2+ [extracellular space] → ADP [cytosol] + Fe2+ [cytosol] + H+ [cytosol] + Phosphate [cytosol]
   Genes: WP_085078194.1 or (WP_085077038.1 and WP_085077039.1)

21. Iron (III) transport via ABC system (FE3abc), EC 3.6.3.30
   ATP [cytosol] + H2O [cytosol] + Fe3+ [extracellular space] → ADP [cytosol] + Fe3+ [cytosol] + H+ [cytosol] + Phosphate [cytosol]
   Genes: WP_085077038.1 and WP_085077039.1

22. Folate transport via proton simport (FOLt)
   H+ [extracellular space] + Folate [extracellular space] ⇌ H+ [cytosol] + Folate [cytosol]

23. D galactose transport in via proton symport (GALt2)
   D-Galactose [extracellular space] + H+ [extracellular space] → D-Galactose [cytosol] + H+ [cytosol]
   Genes: WP_085080284.1 or WP_085080346.1

24. D-glucose transport via ABC system (GLCabc), EC 3.6.3.17
   ATP [cytosol] + H2O [cytosol] + D-Glucose [extracellular space] → ADP [cytosol] + D-Glucose [cytosol] + H+ [cytosol] + Phosphate [cytosol]
   Genes: WP_085078142.1 and WP_085078144.1 and WP_085078145.1

25. D-gluconate transport via proton symport, reversible (GLCNt2r)
   D-Gluconate [extracellular space] + H+ [extracellular space] ⇌ D-Gluconate [cytosol] + H+ [cytosol]

26. Glucan transport via ATP transporter (GLUCAN2abc)
   ATP [cytosol] + H2O [cytosol] + Beta-1,3/1,4-glucan (Barley, n=6, Glc beta1->3,4 Glc) [extracellular space] → ADP [cytosol] + H+ [cytosol] + Phosphate [cytosol] + Beta-1,3/1,4-glucan (Barley, n=6, Glc beta1->3,4 Glc) [cytosol]

27. Glucan transport via ATP transporter (GLUCANabc)
   ATP [cytosol] + H2O [cytosol] + Beta-1,3/1,4-glucan (Barley, n=4, Glc beta1->3,4 Glc) [extracellular space] → ADP [cytosol] + H+ [cytosol] + Phosphate [cytosol] + Beta-1,3/1,4-glucan (Barley, n=4, Glc beta1->3,4 Glc) [cytosol]

28. Glycine betaine transport via ABC system (GLYBabc)
   ATP [cytosol] + H2O [cytosol] + Glycine betaine [extracellular space] → ADP [cytosol] + Glycine betaine [cytosol] + H+ [cytosol] + Phosphate [cytosol]
   Genes: WP_085077697.1 and WP_085077698.1 and WP_085077699.1 and WP_085077700.1

29. Glycine betaine transport via proton symport, reversible (GLYBt2r)
   Glycine betaine [extracellular space] + H+ [extracellular space] ⇌ Glycine betaine [cytosol] + H+ [cytosol]

30. Hexanesulfonate transport via ABC system (HEXSabc)
   ATP [cytosol] + H2O [cytosol] + Hexanesulfonate [extracellular space] → ADP [cytosol] + H+ [cytosol] + Phosphate [cytosol] + Hexanesulfonate [cytosol]

31. Ydroxyphenylacetate transport in via proton symporter (HPACt2r)
   H+ [extracellular space] + 4-Hydroxyphenylacetate [extracellular space] ⇌ H+ [cytosol] + 4-Hydroxyphenylacetate [cytosol]

32. Inosine transport in via proton symport (INSt2)
   H+ [extracellular space] + Inosine [extracellular space] → H+ [cytosol] + Inosine [cytosol]
   Genes: WP_085080553.1

33. Isethionate transport via ABC system (ISTNTabc)
   ATP [cytosol] + H2O [cytosol] + Isethionate [extracellular space] → ADP [cytosol] + H+ [cytosol] + Phosphate [cytosol] + Isethionate [cytosol]

34. Lactose transport via ABC system (import) (LCTSabc)
   ATP [cytosol] + H2O [cytosol] + Lactose [extracellular space] → ADP [cytosol] + H+ [cytosol] + Lactose [cytosol] + Phosphate [cytosol]
   Genes: WP_085080058.1 and WP_085080060.1 and WP_085080061.1

35. L LACt3 (L_LACt3)
   L-Lactate [cytosol] + H+ [extracellular space] → H+ [cytosol] + L-Lactate [extracellular space]
   Genes: WP_085076320.1

36. Laminoribiose transport via ABC-transporter (LMN2abc)
   ATP [cytosol] + H2O [cytosol] + Laminaribiose [extracellular space] → ADP [cytosol] + H+ [cytosol] + Phosphate [cytosol] + Laminaribiose [cytosol]

37. Maltose transport via ABC system (MALTabc), EC 3.6.3.19
   ATP [cytosol] + H2O [cytosol] + Maltose [extracellular space] → ADP [cytosol] + H+ [cytosol] + Maltose [cytosol] + Phosphate [cytosol]
   Genes: WP_085078142.1 and WP_085078144.1 and WP_085078145.1

38. MALTHPabc
   ATP [cytosol] + H2O [cytosol] + Maltoheptaose [extracellular space] → ADP [cytosol] + H+ [cytosol] + Maltoheptaose [cytosol] + Phosphate [cytosol]
   Genes: WP_085078142.1 and WP_085078144.1 and WP_085078145.1

39. Magnesium transport via ABC system (MG2abc), EC 3.6.3.2
   ATP [cytosol] + H2O [cytosol] + Magnesium [extracellular space] → ADP [cytosol] + H+ [cytosol] + Magnesium [cytosol] + Phosphate [cytosol]
   Genes: WP_085078027.1

40. Magnesium transport in/out via permease (no H+) (MGt5)
   Magnesium [extracellular space] → Magnesium [cytosol]
   Genes: WP_085078158.1 or WP_085081103.1

41. Manganese transport in via proton symport (MNt2)
   H+ [extracellular space] + Mn2+ [extracellular space] → H+ [cytosol] + Mn2+ [cytosol]
   Genes: WP_085078405.1 or WP_085080856.1

42. Nickel transport via ABC system (NIabc), EC 3.6.3.24
   ATP [cytosol] + H2O [cytosol] + Nickel [extracellular space] → ADP [cytosol] + H+ [cytosol] + Nickel [cytosol] + Phosphate [cytosol]
   Genes: WP_085080345.1

43. O-antigen unit (O5) translocase (OAO5t3pp)
   H+ [periplasm] + Undecaprenyl diphosphate galactose-rhamnose-mannose-abequose-acetyl [cytosol] → H+ [cytosol] + Undecaprenyl diphosphate galactose-rhamnose-mannose-abequose-acetyl [periplasm]

44. O-antigen unit (O5) translocase (OAO5t3ex)
   Undecaprenyl diphosphate galactose-rhamnose-mannose-abequose-acetyl [periplasm] → Undecaprenyl diphosphate galactose-rhamnose-mannose-abequose-acetyl [extracellular space]

45. Octadecanoate transport via proton symport (OCDCAt2)
   H+ [extracellular space] + Octadecanoate (n-C18:0) [extracellular space] → H+ [cytosol] + Octadecanoate (n-C18:0) [cytosol]

46. Pdima translocase (PDIMAT)
   Phthiocerol dimycocerosate A (Mtb) [cytosol] → Phthiocerol dimycocerosate A (Mtb) [extracellular space]
   Genes: WP_085077871.1

47. Phosphate transport via ABC system (PIabc), EC 3.6.3.27
   ATP [cytosol] + H2O [cytosol] + Phosphate [extracellular space] → ADP [cytosol] + H+ [cytosol] + 2 Phosphate [cytosol]
   Genes: WP_085080217.1 or WP_085080309.1

48. L-proline transport via ABC system (PROabc)
   ATP [cytosol] + H2O [cytosol] + L-Proline [extracellular space] → ADP [cytosol] + H+ [cytosol] + Phosphate [cytosol] + L-Proline [cytosol]
   Genes: WP_085077697.1 and WP_085077698.1 and WP_085077699.1 and WP_085077700.1

49. D-ribose transport via ABC system (RIBabc), EC 3.6.3.17
   ATP [cytosol] + H2O [cytosol] + D-Ribose [extracellular space] → ADP [cytosol] + H+ [cytosol] + Phosphate [cytosol] + D-Ribose [cytosol]
   Genes: WP_085078142.1 and WP_085078144.1 and WP_085078145.1

50. L serine reversible transport via proton symport (SERt2r)
   H+ [extracellular space] + L-Serine [extracellular space] ⇌ H+ [cytosol] + L-Serine [cytosol]
   Genes: WP_085078468.1

51. SKMt2
   H+ [extracellular space] + Shikimate [extracellular space] ⇌ H+ [cytosol] + Shikimate [cytosol]
   Genes: WP_085076208.1

52. Sulfate transport in via proton symport (SO4t2)
   H+ [extracellular space] + Sulfate [extracellular space] → H+ [cytosol] + Sulfate [cytosol]
   Genes: WP_085078947.1 or WP_085080520.1

53. Sulfur diffusion (St)
   Sulfur [extracellular space] ⇌ Sulfur [cytosol]
   Genes: none (spontaneous)

54. Sulfoacetate transport via ABC system (SULAabc)
   ATP [cytosol] + H2O [cytosol] + Sulfoacetate [extracellular space] → ADP [cytosol] + H+ [cytosol] + Phosphate [cytosol] + Sulfoacetate [cytosol]

55. Sulfate transport via ABC system (SULabc), EC 3.6.3.25
   ATP [cytosol] + H2O [cytosol] + Sulfate [extracellular space] → ADP [cytosol] + H+ [cytosol] + Phosphate [cytosol] + Sulfate [cytosol]
   Genes: WP_085079952.1 and WP_085079953.1 and WP_085079955.1 and WP_085079956.1

56. Taurine transport via ABC system (TAURabc), EC 3.6.3.36
   ATP [cytosol] + H2O [cytosol] + Taurine [extracellular space] → ADP [cytosol] + H+ [cytosol] + Phosphate [cytosol] + Taurine [cytosol]
   Genes: WP_085076211.1 and WP_085076212.1 and WP_085077840.1

57. Trehalose  transport via ABC system (TREabc)
   ATP [cytosol] + H2O [cytosol] + Trehalose [extracellular space] → ADP [cytosol] + H+ [cytosol] + Phosphate [cytosol] + Trehalose [cytosol]
   Genes: WP_085078142.1 and WP_085078144.1 and WP_085078145.1

58. Thiosulfate transport via ABC system (TSULabc), EC 3.6.3.25
   ATP [cytosol] + H2O [cytosol] + Thiosulfate [extracellular space] → ADP [cytosol] + H+ [cytosol] + Phosphate [cytosol] + Thiosulfate [cytosol]
   Genes: WP_085079952.1 and WP_085079953.1 and WP_085079955.1 and WP_085079956.1

59. Urate permease (URATEt_1)
   H+ [extracellular space] + Urate [extracellular space] ⇌ H+ [cytosol] + Urate [cytosol]

60. Xylotriose ABC transport (XYL3abc)
   ATP [cytosol] + H2O [cytosol] + Xylotriose [extracellular space] → ADP [cytosol] + H+ [cytosol] + Phosphate [cytosol] + Xylotriose [cytosol]

61. D-xylose transport via ABC system (XYLabc)
   ATP [cytosol] + H2O [cytosol] + D-Xylose [extracellular space] → ADP [cytosol] + H+ [cytosol] + Phosphate [cytosol] + D-Xylose [cytosol]
   Genes: WP_085078142.1 and WP_085078144.1 and WP_085078145.1

62. Xylobiose ABC transport (XYLBabc)
   ATP [cytosol] + H2O [cytosol] + Xylobiose [extracellular space] → ADP [cytosol] + H+ [cytosol] + Phosphate [cytosol] + Xylobiose [cytosol]

63. D-xylose transport in via proton symport (XYLt2)
   H+ [extracellular space] + D-Xylose [extracellular space] → H+ [cytosol] + D-Xylose [cytosol]
   Genes: WP_085080346.1

64. Cadminum transport out via antiport (CD2t4)
   Cadmium [cytosol] + H+ [extracellular space] + Potassium [extracellular space] → H+ [cytosol] + Potassium [cytosol] + Cadmium [extracellular space]
   Genes: WP_085078821.1

65. NAKtr
   Potassium [cytosol] + Sodium [extracellular space] → Sodium [cytosol] + Potassium [extracellular space]
   Genes: WP_085080158.1

66. Potassium ABC transporter (Kabc), EC 3.6.3.12
   ATP [cytosol] + H2O [cytosol] + Potassium [extracellular space] → ADP [cytosol] + H+ [cytosol] + Potassium [cytosol] + Phosphate [cytosol]
   Genes: WP_085080812.1 and WP_085080813.1 and WP_085080814.1

67. Zinc transport out via antiport (ZN2t4)
   Zinc [cytosol] + H+ [extracellular space] + Potassium [extracellular space] → H+ [cytosol] + Potassium [cytosol] + Zinc [extracellular space]
   Genes: WP_085078821.1

68. Citrate transport in via Zn complex (CITt15)
   Citrate [extracellular space] + H+ [extracellular space] + Zinc [extracellular space] → Citrate [cytosol] + H+ [cytosol] + Zinc [cytosol]

69. Copper transport via ABC system (Cuabc), EC 3.6.3.4
   ATP [cytosol] + H2O [cytosol] + Cu2+ [extracellular space] → ADP [cytosol] + Cu2+ [cytosol] + H+ [cytosol] + Phosphate [cytosol]
   Genes: WP_085080514.1

70. Copper export via ATPase (Cut1), EC 3.6.3.4
   ATP [cytosol] + Cu2+ [cytosol] + H2O [cytosol] → ADP [cytosol] + H+ [cytosol] + Phosphate [cytosol] + Cu2+ [extracellular space]
   Genes: WP_085080203.1 or WP_085080514.1

71. Formate transport in via proton symport (FORt2)
   Formate [extracellular space] + H+ [extracellular space] → Formate [cytosol] + H+ [cytosol]
   Genes: WP_085079571.1

72. Formate transport via diffusion (FORti)
   Formate [cytosol] → Formate [extracellular space]
   Genes: WP_085079571.1

Genes: WP_085080553.1, WP_085080346.1, WP_085078852.1, WP_085077993.1, WP_085081134.1, WP_085080203.1, WP_085080257.1, WP_085078821.1, WP_085077697.1, WP_085077698.1, WP_085077699.1, WP_085077700.1, WP_085078158.1, WP_085080560.1, WP_085080514.1, WP_085078468.1, WP_085078194.1, WP_085077038.1, WP_085077039.1, WP_085079571.1, WP_085080284.1, WP_085078142.1, WP_085078144.1, WP_085078145.1, WP_085080812.1, WP_085080813.1, WP_085080814.1, WP_085080058.1, WP_085080060.1, WP_085080061.1, WP_085076320.1, WP_085078027.1, WP_085081103.1, WP_085078405.1, WP_085080856.1, WP_085080158.1, WP_085080345.1, WP_085077871.1, WP_085080217.1, WP_085080309.1, WP_085076208.1, WP_085078947.1, WP_085080520.1, WP_085079952.1, WP_085079953.1, WP_085079955.1, WP_085079956.1, WP_085076211.1, WP_085076212.1, WP_085077840.1